MapMan bin: Enzyme classification > EC_1 oxidoreductases
Species: Vaccinium macrocarpon
Database: MapMan bin assignment (PLAZA 5.0)
Identifier: 50.1
Parent bin: Enzyme classification
Child terms with annotated genes: Enzyme classification > EC_1 oxidoreductases > EC_1.1 oxidoreductase acting on CH-OH group of donor (95); Enzyme classification > EC_1 oxidoreductases > EC_1.10 oxidoreductase acting on diphenol or related substance as donor (60); Enzyme classification > EC_1 oxidoreductases > EC_1.11 oxidoreductase acting on peroxide as acceptor (1); Enzyme classification > EC_1 oxidoreductases > EC_1.13 oxidoreductase acting on single donor with incorporation of molecular oxygen (oxygenase) (15); Enzyme classification > EC_1 oxidoreductases > EC_1.14 oxidoreductase acting on paired donor with incorporation or reduction of molecular oxygen (306); Enzyme classification > EC_1 oxidoreductases > EC_1.17 oxidoreductase acting on CH or CH2 group (4); Enzyme classification > EC_1 oxidoreductases > EC_1.18 oxidoreductase acting on iron-sulfur protein as donor (2); Enzyme classification > EC_1 oxidoreductases > EC_1.2 oxidoreductase acting on aldehyde or oxo group of donor (15); Enzyme classification > EC_1 oxidoreductases > EC_1.3 oxidoreductase acting on CH-CH group of donor (49); Enzyme classification > EC_1 oxidoreductases > EC_1.4 oxidoreductase acting on CH-NH2 group of donor (3); Enzyme classification > EC_1 oxidoreductases > EC_1.5 oxidoreductase acting on CH-NH group of donor (2); Enzyme classification > EC_1 oxidoreductases > EC_1.6 oxidoreductase acting on NADH or NADPH (2); Enzyme classification > EC_1 oxidoreductases > EC_1.8 oxidoreductase acting on sulfur group of donor (1)

Enzyme classification > EC_1 oxidoreductases > EC_1.1 oxidoreductase acting on CH-OH group of donor (95):
vmacro03358, vmacro15521, vmacro07522, vmacro07525, vmacro18266, vmacro03437, vmacro03360, vmacro00908, vmacro03474, vmacro10855, vmacro18652, vmacro15605, vmacro01002, vmacro07524, vmacro00687, vmacro03448, vmacro18596, vmacro13027, vmacro11472, vmacro15056, vmacro20186, vmacro13317, vmacro15599, vmacro11302, vmacro11982,
vmacro18970, vmacro08372, vmacro09442, vmacro10751, vmacro14292, vmacro21062, vmacro11980, vmacro11303, vmacro03450, vmacro07049, vmacro03439, vmacro08914, vmacro21769, vmacro00907, vmacro19109, vmacro13314, vmacro13316, vmacro05893, vmacro08374, vmacro21061, vmacro15603, vmacro08636, vmacro03357, vmacro03438, vmacro21534,
vmacro03451, vmacro00631, vmacro18514, vmacro11978, vmacro16763, vmacro20481, vmacro15710, vmacro13318, vmacro15611, vmacro15601, vmacro17160, vmacro04011, vmacro15058, vmacro14559, vmacro15615, vmacro01201, vmacro10791, vmacro03387, vmacro15609, vmacro15714, vmacro03449, vmacro20267, vmacro07048, vmacro14672, vmacro15607,
vmacro13030, vmacro05716, vmacro15610, vmacro13315, vmacro10753, vmacro20187, vmacro13026, vmacro08657, vmacro14605, vmacro21063, vmacro21864, vmacro17033, vmacro03359, vmacro16999, vmacro15616, vmacro07523, vmacro08375, vmacro13029, vmacro15602, vmacro06813

Enzyme classification > EC_1 oxidoreductases > EC_1.10 oxidoreductase acting on diphenol or related substance as donor (60):
- vmacro01474
- vmacro01526
- vmacro02305
- vmacro12942
- vmacro21207
- vmacro04389
- vmacro12941
- vmacro15794
- vmacro06790
- vmacro12940
- vmacro06706
- vmacro02821
- vmacro20173
- vmacro01525
- vmacro01521
- vmacro02919
- vmacro14107
- vmacro09997
- vmacro21839
- vmacro20213
- vmacro12340
- vmacro14622
- vmacro01530
- vmacro20218
- vmacro20210
- vmacro14229
- vmacro01529
- vmacro04284
- vmacro10636
- vmacro20168
- vmacro07193
- vmacro12196
- vmacro01520
- vmacro20214
- vmacro20215
- vmacro20211
- vmacro20030
- vmacro16785
- vmacro16012
- vmacro06942
- vmacro01518
- vmacro01528
- vmacro07581
- vmacro11292
- vmacro13586
- vmacro01531
- vmacro03042
- vmacro01517
- vmacro20212
- vmacro01522
- vmacro09996
- vmacro12943
- vmacro20217
- vmacro10637
- vmacro09902
- vmacro05301
- vmacro17916
- vmacro02920
- vmacro16784
- vmacro20219

Enzyme classification > EC_1 oxidoreductases > EC_1.11 oxidoreductase acting on peroxide as acceptor (1):
vmacro12537

Enzyme classification > EC_1 oxidoreductases > EC_1.13 oxidoreductase acting on single donor with incorporation of molecular oxygen (oxygenase) (15):
vmacro21079, vmacro04992, vmacro15331, vmacro21080, vmacro04989, vmacro04165, vmacro04994, vmacro02825, vmacro04825, vmacro04164, vmacro04823, vmacro04990, vmacro04824, vmacro04993, vmacro05008

Enzyme classification > EC_1 oxidoreductases > EC_1.14 oxidoreductase acting on paired donor with incorporation or reduction of molecular oxygen (306):
vmacro00254, vmacro00270, vmacro00382, vmacro00621, vmacro00638, vmacro00639, vmacro01030, vmacro01300, vmacro01301, vmacro01302, vmacro01303, vmacro01306, vmacro01519, vmacro01523, vmacro01550, vmacro01844, vmacro01845, vmacro01846, vmacro01847, vmacro01848, vmacro01849, vmacro01954, vmacro02168, vmacro02170, vmacro02171,
vmacro02326, vmacro02646, vmacro02647, vmacro02648, vmacro02649, vmacro02655, vmacro02656, vmacro02788, vmacro02874, vmacro02875, vmacro02876, vmacro02877, vmacro02878, vmacro02879, vmacro02880, vmacro03119, vmacro03178, vmacro03454, vmacro03455, vmacro03468, vmacro03469, vmacro03470, vmacro03471, vmacro03623, vmacro03625,
vmacro03708, vmacro03810, vmacro03811, vmacro03981, vmacro03982, vmacro03983, vmacro03985, vmacro04293, vmacro04514, vmacro04515, vmacro04574, vmacro04579, vmacro04580, vmacro04819, vmacro05247, vmacro05248, vmacro05250, vmacro05251, vmacro05252, vmacro05299, vmacro05433, vmacro05560, vmacro05649, vmacro05664, vmacro05888,
vmacro06184, vmacro06359, vmacro06360, vmacro06361, vmacro06362, vmacro06363, vmacro06364, vmacro06365, vmacro06366, vmacro06367, vmacro06447, vmacro06659, vmacro06711, vmacro06712, vmacro06842, vmacro06843, vmacro06877, vmacro06878, vmacro06933, vmacro06934, vmacro06963, vmacro07331, vmacro07332, vmacro07333, vmacro07334,
vmacro07335, vmacro07422, vmacro07423, vmacro07424, vmacro07446, vmacro07447, vmacro07449, vmacro07743, vmacro07744, vmacro07745, vmacro07771, vmacro07782, vmacro07791, vmacro07920, vmacro07922, vmacro07972, vmacro08048, vmacro08127, vmacro08260, vmacro08262, vmacro08454, vmacro08455, vmacro08456, vmacro08457, vmacro08460,
vmacro08461, vmacro08462, vmacro08463, vmacro08464, vmacro08466, vmacro08813, vmacro08879, vmacro08913, vmacro08984, vmacro09101, vmacro09252, vmacro09298, vmacro09365, vmacro09663, vmacro09664, vmacro09665, vmacro09666, vmacro09667, vmacro09723, vmacro09725, vmacro09833, vmacro09834, vmacro10016, vmacro10344, vmacro10412,
vmacro10480, vmacro10481, vmacro10482, vmacro10483, vmacro10854, vmacro10856, vmacro11049, vmacro11125, vmacro11545, vmacro11546, vmacro11547, vmacro11996, vmacro11997, vmacro11999, vmacro12042, vmacro12657, vmacro12804, vmacro12898, vmacro12903, vmacro13286, vmacro13369, vmacro13371, vmacro13372, vmacro13377, vmacro13522,
vmacro13557, vmacro13560, vmacro13574, vmacro13621, vmacro13684, vmacro13834, vmacro13922, vmacro13923, vmacro13925, vmacro13926, vmacro14045, vmacro14046, vmacro14047, vmacro14048, vmacro14049, vmacro14050, vmacro14051, vmacro14061, vmacro14487, vmacro14488, vmacro14725, vmacro14726, vmacro14835, vmacro14836, vmacro14837,
vmacro14838, vmacro14839, vmacro14843, vmacro14844, vmacro14845, vmacro14846, vmacro14847, vmacro14849, vmacro15042, vmacro15818, vmacro16108, vmacro16486, vmacro16651, vmacro16679, vmacro16910, vmacro16913, vmacro16914, vmacro16989, vmacro17438, vmacro17600, vmacro17624, vmacro17759, vmacro17902, vmacro17903, vmacro17904,
vmacro17905, vmacro17909, vmacro17910, vmacro17911, vmacro17951, vmacro17965, vmacro18079, vmacro18451, vmacro18453, vmacro18857, vmacro18944, vmacro19018, vmacro19019, vmacro19276, vmacro19277, vmacro19278, vmacro19279, vmacro19280, vmacro19283, vmacro19284, vmacro19285, vmacro19286, vmacro19287, vmacro19327, vmacro19328,
vmacro19409, vmacro19470, vmacro20285, vmacro20624, vmacro20650, vmacro20750, vmacro20752, vmacro20753, vmacro20754, vmacro20761, vmacro20835, vmacro21464, vmacro21465, vmacro21473, vmacro21474, vmacro21475, vmacro21511, vmacro21542, vmacro21572, vmacro21573, vmacro21585, vmacro21587, vmacro21669, vmacro21672, vmacro22077,
vmacro22096, vmacro22097, vmacro22452, vmacro22715, vmacro22716, vmacro22755, vmacro22756, vmacro22757, vmacro22838, vmacro22858, vmacro22877, vmacro22878, vmacro22881, vmacro22883, vmacro22884, vmacro22885, vmacro22886, vmacro23078, vmacro23080, vmacro23143, vmacro23144, vmacro23167, vmacro23171, vmacro23172, vmacro23179,
vmacro23181, vmacro23183, vmacro23331, vmacro23332, vmacro23333, vmacro23532

Enzyme classification > EC_1 oxidoreductases > EC_1.17 oxidoreductase acting on CH or CH2 group (4):
- vmacro12871
- vmacro18243
- vmacro05820
- vmacro05821

Enzyme classification > EC_1 oxidoreductases > EC_1.18 oxidoreductase acting on iron-sulfur protein as donor (2):
vmacro03389, vmacro03446

Enzyme classification > EC_1 oxidoreductases > EC_1.2 oxidoreductase acting on aldehyde or oxo group of donor (15):
vmacro00844, vmacro00877, vmacro01088, vmacro05926, vmacro09769, vmacro11676, vmacro11691, vmacro12766, vmacro16140, vmacro16656, vmacro16711, vmacro19355, vmacro19372, vmacro19567, vmacro22103

Enzyme classification > EC_1 oxidoreductases > EC_1.3 oxidoreductase acting on CH-CH group of donor (49):
vmacro22492 vmacro21659 vmacro06823 vmacro05939 vmacro21797 vmacro21653 vmacro01178 vmacro06873 vmacro22278 vmacro02200 vmacro02201 vmacro06663 vmacro00716 vmacro21657 vmacro21655 vmacro00771 vmacro12760 vmacro01703 vmacro00715 vmacro10339 vmacro12168 vmacro06824 vmacro06874 vmacro15993 vmacro21656
vmacro21319 vmacro18246 vmacro20010 vmacro14220 vmacro06821 vmacro13644 vmacro01702 vmacro10341 vmacro01701 vmacro09335 vmacro10337 vmacro17483 vmacro06969 vmacro05004 vmacro06822 vmacro21654 vmacro20555 vmacro15994 vmacro21658 vmacro10338 vmacro08365 vmacro20123 vmacro01700 vmacro12167

Enzyme classification > EC_1 oxidoreductases > EC_1.4 oxidoreductase acting on CH-NH2 group of donor (3):
vmacro22331 vmacro16206 vmacro16639

Enzyme classification > EC_1 oxidoreductases > EC_1.5 oxidoreductase acting on CH-NH group of donor (2):
vmacro12815, vmacro17230

Enzyme classification > EC_1 oxidoreductases > EC_1.6 oxidoreductase acting on NADH or NADPH (2):
- vmacro20598
- vmacro20489

Enzyme classification > EC_1 oxidoreductases > EC_1.8 oxidoreductase acting on sulfur group of donor (1):
- vmacro03527
